CTP biosynthesis via de novo pathway in Affinirhizobium straminoryzae

Class: Pyrimidine metabolism. Proteins placed by automatic annotation (unreviewed entries).

Sub-pathway: UDP from UMP (UMPK route)
Step 1 of 1: UMP kinase (EC 2.7.4.22). Genes: pyrH (FNA46_03780, A0A549TFZ3)
  UMP + ATP = UDP + ADP [RHEA:24400]

Sub-pathway: CTP from UDP
Step 2 of 2: CTP synthase (glutamine hydrolyzing) (EC 6.3.4.2). Genes: pyrG (FNA46_03385, A0A549TGL9)
  UTP + L-glutamine + ATP + H2O = CTP + L-glutamate + ADP + phosphate + 2 H(+) [RHEA:26426]
  UTP + NH4(+) + ATP = CTP + ADP + phosphate + 2 H(+) [RHEA:16597]
  L-glutamine + H2O = L-glutamate + NH4(+) [RHEA:15889]
